Ubiquinone and other terpenoid-quinone biosynthesis in Pediococcus acidilactici ERR2221292
Subsystem of AGORA2 Pediococcus acidilactici ERR2221292, a genome-scale metabolic model of Pediococcus acidilactici ERR2221292, version 2.01. It holds 12 reactions.
Reactions are grouped by the subsystem they have in other AGORA2 strains.

reaction | equation | compartment | EC | gene rule | PMID
HBZOPT: Hydroxybenzoate octaprenyltransferase | 4-hydroxybenzoate + all-trans-Octaprenyl diphosphate -> 3-Octaprenyl-4-hydroxybenzoate + Diphosphate | cytoplasm | 2.5.1.39 | - | -
OPHBDC: Octaprenyl-hydroxybenzoate decarboxylase | 3-Octaprenyl-4-hydroxybenzoate + H+ -> 2-Octaprenylphenol + CO2 | cytoplasm | 4.1.1.- | - | -
OPHHX3: 2-Octaprenylphenol hydroxylase (anaerobic) | 2-Octaprenylphenol + 2 ATP + 3 H2O + NAD+ -> 2-Octaprenyl-6-hydroxyphenol + 2 ADP + 3 H+ + NADH + 2 phosphate | cytoplasm | - | - | -
OHPHM: 2-octaprenyl-6-hydroxyphenol methylase | 2-Octaprenyl-6-hydroxyphenol + S-Adenosyl-L-methionine -> 2-Octaprenyl-6-methoxyphenol + S-Adenosyl-L-homocysteine + H+ | cytoplasm | 2.1.1.222, 2.1.1.64 | - | -
OMPHHX3: 2-octaprenyl-6-methoxyphenol hydroxylase (anaerobic) | 2-Octaprenyl-6-methoxyphenol + 2 ATP + 3 H2O + NAD+ -> 2-Octaprenyl-6-methoxy-1,4-benzoquinol + 2 ADP + 3 H+ + NADH + 2 phosphate | cytoplasm | 1.14.13.- | - | -
OMBZLM: 2-Octaprenyl-6-methoxy-benzoquinol methylase | 2-Octaprenyl-6-methoxy-1,4-benzoquinol + S-Adenosyl-L-methionine -> 2-Octaprenyl-3-methyl-6-methoxy- 1,4-benzoquinol + S-Adenosyl-L-homocysteine + H+ | cytoplasm | 2.1.1.201 | - | -
OMMBLHX3: 2-Octaprenyl-3-methyl-6-methoxy-1,4-benzoquinol hydroxylase (anaerobic) | 2-Octaprenyl-3-methyl-6-methoxy- 1,4-benzoquinol + 2 ATP + 3 H2O + NAD+ -> 2-Octaprenyl-3-methyl-5-hydroxy-6-methoxy-1,4-benzoquinol + 2 ADP + 3 H+ + NADH + 2 phosphate | cytoplasm | 1.14.13.- | - | -
DMQMT: 3-Dimethylubiquinonol 3-methyltransferase | 2-Octaprenyl-3-methyl-5-hydroxy-6-methoxy-1,4-benzoquinol + S-Adenosyl-L-methionine -> S-Adenosyl-L-homocysteine + H+ + Ubiquinol-8 | cytoplasm | 2.1.1.64 | - | -
AMMQT7rev: S-adenosylmethione:2-demthylmenaquinone methyltransferase (menaquinone 7), reversed | S-Adenosyl-L-homocysteine + H+ + Menaquinone 7 -> 2-Demethylmenaquinone 7 + S-Adenosyl-L-methionine | cytoplasm | 2.1.1.163 | - | -
DHNAOT7: 1,4-dihydroxy-2-naphthoate polyprenyltransferase | 2-Demethylmenaquinone 7 + CO2 + NADH + Diphosphate -> 1,4-Dihydroxy-2-naphthoate + all-trans-Heptaprenyl diphosphate + NAD+ | cytoplasm | 2.5.1.74 | - | -
DHNAOT4: 1,4-dihydroxy-2-naphthoate octaprenyltransferase | 1,4-Dihydroxy-2-naphthoate + H+ + all-trans-Octaprenyl diphosphate -> 2-Demethylmenaquinol 8 + CO2 + Diphosphate | cytoplasm | 2.5.1.74 | - | -
AMMQLT8: S-adenosylmethione:2-demthylmenaquinole methyltransferase (menaquinone 8) | 2-Demethylmenaquinol 8 + S-Adenosyl-L-methionine -> S-Adenosyl-L-homocysteine + H+ + Menaquinol 8 | cytoplasm | 2.1.1.163 | - | -